Molybdopterin biosynthesis in Vibrio galatheae

Class: Cofactor biosynthesis. Proteins placed by automatic annotation (unreviewed entries).

Member: molybdopterin synthase (EC 2.8.1.12). Genes: TW81_00740 (A0A0F4NSV2)
  2 [molybdopterin-synthase sulfur-carrier protein]-C-terminal-Gly-aminoethanethioate + cyclic pyranopterin phosphate + H2O = molybdopterin + 2 [molybdopterin-synthase sulfur-carrier protein]-C-terminal Gly-Gly + 2 H(+) [RHEA:26333]
Member: molybdopterin molybdotransferase (EC 2.10.1.1). Genes: TW81_17585 (A0A0F4NF12), TW81_05705 (A0A0F4NL10)
  adenylyl-molybdopterin + molybdate = Mo-molybdopterin + AMP + H(+) [RHEA:35047]
Member: GTP 3',8-cyclase (EC 4.1.99.22). Genes: moaA (TW81_00720, A0A0F4NPW4)
  GTP + AH2 + S-adenosyl-L-methionine = (8S)-3',8-cyclo-7,8-dihydroguanosine 5'-triphosphate + 5'-deoxyadenosine + L-methionine + A + H(+) [RHEA:49576]
Member: cyclic pyranopterin monophosphate synthase (EC 4.6.1.17). Genes: moaC (TW81_00730, A0A0F4NQK4)
  (8S)-3',8-cyclo-7,8-dihydroguanosine 5'-triphosphate = cyclic pyranopterin phosphate + diphosphate [RHEA:49580]
Other members. Genes: TW81_00725 (A0A0F4NQM8)
